Purine synthesis in Enterococcus massiliensis DSM 100308
Subsystem of AGORA2 Enterococcus massiliensis DSM 100308, a genome-scale metabolic model of Enterococcus massiliensis DSM 100308, version 2.01. It holds 13 reactions and 13 genes.

- N6-(1,2-Dicarboxyethyl)-AMP ⇌ AMP + Fumarate in the cytosol. adenylsuccinate lyase (EC 4.3.2.2), encoded by BN1875_RS12030 or BN1875_RS12030.
- (S)-2-[5-Amino-1-(5-phospho-D-ribosyl)imidazole-4-carboxamido]succinate ⇌ 5-Amino-1-(5-Phospho-D-ribosyl)imidazole-4-carboxamide + Fumarate in the cytosol. adenylosuccinate lyase (EC 4.3.2.2), encoded by BN1875_RS12030.
- 10-Formyltetrahydrofolate + 5-Amino-1-(5-Phospho-D-ribosyl)imidazole-4-carboxamide ⇌ 5-Formamido-1-(5-phospho-D-ribosyl)imidazole-4-carboxamide + 5,6,7,8-Tetrahydrofolate in the cytosol. Phosphoribosylaminoimidazolecarboxamide Formyltransferase (EC 2.1.2.3), encoded by BN1875_RS12080.
- H2O + IMP ⇌ 5-Formamido-1-(5-phospho-D-ribosyl)imidazole-4-carboxamide in the cytosol. IMP Cyclohydrolase (EC 2.1.2.3, 3.5.4.10), encoded by BN1875_RS12080.
- 5-Amino-4-imidazolecarboxyamide + 5-Phospho-alpha-D-ribose 1-diphosphate → 5-Amino-1-(5-Phospho-D-ribosyl)imidazole-4-carboxamide + H+ + Diphosphate in the cytosol. 1-(5-Phosphoribosyl)-5-amino-4-imidazolecarboxamide:pyrophosphate phosphoribosyltransferase, encoded by BN1875_RS12765.
- 5-amino-1-(5-phospho-D-ribosyl)imidazole-4-carboxylate ⇌ 5-phosphoribosyl-5-carboxyaminoimidazole in the cytosol. phosphoribosylaminoimidazole carboxylase (mutase rxn) (EC 5.4.99.18), encoded by BN1875_RS12020.
- L-glutamine + H2O + 5-Phospho-alpha-D-ribose 1-diphosphate → L-glutamate + Diphosphate + 5-Phospho-beta-D-ribosylamine in the cytosol. Glutamine Phosphoribosyldiphosphate Amidotransferase (EC 2.4.2.14), encoded by BN1875_RS12065.
- ATP + Glycine + 5-Phospho-beta-D-ribosylamine → ADP + N1-(5-Phospho-D-ribosyl)glycinamide + H+ + phosphate in the cytosol. phosphoribosylglycinamide synthetase (EC 6.3.4.13), encoded by BN1875_RS12085.
- 10-Formyltetrahydrofolate + N1-(5-Phospho-D-ribosyl)glycinamide → N2-Formyl-N1-(5-phospho-D-ribosyl)glycinamide + H+ + 5,6,7,8-Tetrahydrofolate in the cytosol. phosphoribosylglycinamide formyltransferase, irreversible (EC 2.1.2.2), encoded by BN1875_RS12075.
- ATP + N2-Formyl-N1-(5-phospho-D-ribosyl)glycinamide + L-glutamine + H2O → ADP + 2-(Formamido)-N1-(5-phospho-D-ribosyl)acetamidine + L-glutamate + H+ + phosphate in the cytosol. Phosphoribosylformylglycinamidine Synthase (EC 6.3.5.3), encoded by BN1875_RS12050 and BN1875_RS12055 and BN1875_RS12060.
- ATP + 2-(Formamido)-N1-(5-phospho-D-ribosyl)acetamidine → ADP + 5-amino-1-(5-phospho-D-ribosyl)imidazole + 2 H+ + phosphate in the cytosol. phosphoribosylaminoimidazole synthase (EC 6.3.3.1), encoded by BN1875_RS12070.
- 5-amino-1-(5-phospho-D-ribosyl)imidazole + ATP + Bicarbonate → 5-phosphoribosyl-5-carboxyaminoimidazole + ADP + H+ + phosphate in the cytosol. phosphoribosylaminoimidazole carboxylase (EC 6.3.4.18), encoded by BN1875_RS12025.
- 5-amino-1-(5-phospho-D-ribosyl)imidazole-4-carboxylate + L-aspartate + ATP → (S)-2-[5-Amino-1-(5-phospho-D-ribosyl)imidazole-4-carboxamido]succinate + ADP + H+ + phosphate in the cytosol. phosphoribosylaminoimidazolesuccinocarboxamide synthase (EC 6.3.2.6), encoded by BN1875_RS12045.